Flavobacterium cyclinae KSM-R2A25

Carbohydrate-active enzymes of this genome, by CAZy family (locus or protein name [GenBank protein]).
Taxonomy ID: 2895947
Lineage: cellular organisms; Bacteria; Pseudomonadati; FCB group; Bacteroidota/Chlorobiota group; Bacteroidota; Flavobacteriia; Flavobacteriales; Flavobacteriaceae; Flavobacterium
Glycoside Hydrolases (GH) in 19 proteins; GlycosylTransferases (GT) in 49 proteins; Carbohydrate Esterases (CE) in 3 proteins; Carbohydrate-Binding Modules (CBM) in 8 proteins

GH2 (1): LOS86_12220 [UGS20769.1]
GH3 (1): LOS86_06485 [UGS22265.1]
GH13 (2): LOS86_12575 [UGS20839.1]; LOS86_12565 [UGS20837.1]
GH16 (1): LOS86_08805 [UGS20119.1]
GH17 (2): LOS86_08780 [UGS20114.1]; LOS86_08795 [UGS20117.1]
GH20 (1): LOS86_12235 [UGS20772.1]
GH23 (1): LOS86_04450 [UGS21883.1]
GH23+CBM50+CBM50 (1): LOS86_00150 [UGS21069.1]
GH25 (1): LOS86_10965 [UGS20536.1]
GH30 (1): LOS86_08790 [UGS20116.1]
GH65 (1): LOS86_12585 [UGS20841.1]
GH73+CBM50 (1): LOS86_03445 [UGS21691.1]
GH92 (1): LOS86_13470 [UGS21007.1]
GH97 (1): LOS86_12580 [UGS20840.1]
GH149 (1): LOS86_08800 [UGS20118.1]
GH171 (1): LOS86_11985 [UGS20723.1]
GT2 (19): LOS86_09195 [UGS20196.1]; LOS86_11070 [UGS20555.1]; LOS86_11130 [UGS20567.1]; LOS86_10310 [UGS20414.1]; LOS86_11065 [UGS20554.1]; LOS86_00430 [UGS21124.1]; LOS86_11305 [UGS20602.1]; LOS86_10290 [UGS20410.1]; LOS86_01725 [UGS21369.1]; LOS86_11820 [UGS20698.1]; LOS86_10080 [UGS20369.1]; LOS86_10450 [UGS20441.1]; LOS86_11135 [UGS20568.1]; LOS86_04410 [UGS21875.1]; LOS86_00360 [UGS21110.1]; LOS86_06110 [UGS22194.1]; LOS86_10460 [UGS20443.1]; LOS86_10480 [UGS20447.1]; LOS86_01520 [UGS21332.1]
GT4 (12): LOS86_10305 [UGS20413.1]; LOS86_10990 [UGS20540.1]; LOS86_00405 [UGS21119.1]; LOS86_00410 [UGS21120.1]; LOS86_11000 [UGS20542.1]; LOS86_11005 [UGS20543.1]; LOS86_10295 [UGS20411.1]; LOS86_11260 [UGS20593.1]; LOS86_11275 [UGS20596.1]; LOS86_11255 [UGS20592.1]; LOS86_06495 (BshA) [UGS22267.1]; LOS86_11075 [UGS20556.1]
GT5 (1): LOS86_01245 (fragment) [UGS21281.1]
GT9 (2): LOS86_10455 [UGS20442.1]; LOS86_00465 [UGS21131.1]
GT19 (1): LOS86_12395 (LpxB) [UGS20804.1]
GT28 (1): LOS86_02705 (MurG) [UGS21554.1]
GT30 (1): LOS86_02320 [UGS21481.1]
GT51 (3): LOS86_12670 (PbpC) [UGS22407.1]; LOS86_12970 (MtgA) [UGS20912.1]; LOS86_00605 [UGS21158.1]
GT119 (2): LOS86_12375 (RodA) [UGS20800.1]; LOS86_02700 [UGS21553.1]
GT121 (1): LOS86_11290 [UGS20599.1]
GTnc (6): LOS86_03700 [UGS21737.1]; LOS86_11140 [UGS20569.1]; LOS86_05150 [UGS22008.1]; LOS86_08350 [UGS20032.1]; LOS86_11120 [UGS20565.1]; LOS86_01595 [UGS21345.1]
CE4 (1): LOS86_01930 [UGS21409.1]
CE11 (1): LOS86_08485 [UGS20058.1]
CE14 (1): LOS86_08280 (Bshb1) [UGS20019.1]
CBM4 (1): LOS86_08825 [UGS20123.1]
CBM50 (1): LOS86_10795 [UGS20503.1]
CBM50+CBM50+CBM50 (1): LOS86_10680 [UGS20481.1]
CBM50+CBM50+CBM50+CBM50 (1): LOS86_09580 [UGS20273.1]
CBM98+CBM48+GH13 (1): LOS86_12620 [UGS20848.1]